A KEGG organism pathway
Organism: Apis mellifera (honey bee) (Eukaryotes > Animals > Insects > Hymenoptera)
The steps and any description are KEGG's general ones. This genome's genes are matched to them by orthology.

[Genes]
CkIIbeta (551655): casein kinase II subunit beta isoform X1 [K03115]
CkIIalpha (409767): casein kinase II subunit alpha isoform X1 [K03097; EC 2.7.11.1]
Mat89Ba (551689): nucleolar protein 6 [K14544]
724267: ribosomal RNA-processing protein 7 homolog [K14545]
409353: WD repeat-containing protein 43 [K14546]
l(3)72Dn (724542): U3 small nucleolar RNA-associated protein 4 homolog [K14548]
412931: U3 small nucleolar RNA-associated protein 15 homolog [K14549]
l(2)k09022 (410319): HEAT repeat-containing protein 1 isoform X2 [K14550]
l(2)05287 (550808): WD repeat-containing protein 75 [K14552]
wcd (727320): U3 small nucleolar RNA-associated protein 18 homolog [K14553]
411026: WD repeat-containing protein 36 [K14554]
724596: transducin beta-like protein 3 [K14555]
552439: WD repeat-containing protein 3 [K14556]
412410: U3 small nucleolar RNA-associated protein 6 homolog isoform X2 [K14557]
551087: periodic tryptophan protein 2 homolog [K14558]
411233: U3 small nucleolar ribonucleoprotein protein MPP10 [K14559]
551413: U3 small nucleolar ribonucleoprotein protein IMP3 [K14560]
411856: U3 small nucleolar ribonucleoprotein protein IMP4 [K14561]
Fib (551992): rRNA 2'-O-methyltransferase fibrillarin isoform X2 [K14563; EC 2.1.1.-]
Nop56 (100578005): nucleolar protein 56 [K14564]
nop5 (413935): nucleolar protein 58 [K14565]
hoip (102655272): NHP2-like protein 1 [K12845]
Nop60B (413805): H/ACA ribonucleoprotein complex subunit 4 [K11131; EC 5.4.99.-]
NHP2 (552781): H/ACA ribonucleoprotein complex subunit 2-like protein [K11129]
Gar1 (413686): H/ACA ribonucleoprotein complex subunit 1 [K11128]
Nop10 (724638): H/ACA ribonucleoprotein complex subunit 3 [K11130]
Bka (413649): rRNA-processing protein FCF1 homolog [K14566]
413758: U3 small nucleolar RNA-associated protein 14 homolog [K14567]
drosha (410968): ribonuclease 3 [K03685; EC 3.1.26.3]
409857: ribosomal RNA small subunit methyltransferase NEP1 [K14568; EC 2.1.1.260]
414048: ribosome biogenesis protein BMS1 homolog [K14569]
l(1)G0020 (724656): RNA cytidine acetyltransferase [K14521; EC 2.3.1.-]
Rtc1 (100576850): RNA 3'-terminal phosphate cyclase-like protein isoform X2 [K11108]
Pop1 (100578852): ribonucleases P/MRP protein subunit POP1 [K01164; EC 3.1.26.5]
Pop4 (727419): ribonuclease P protein subunit p29 [K03538; EC 3.1.26.5]
Pop5 (552780): ribonuclease P/MRP protein subunit POP5 [K03537; EC 3.1.26.5]
Rpp25 (100578399): ribonuclease P protein subunit p25-like protein [K14525; EC 3.1.26.5]
Rpp20 (102655617): ribonuclease P protein subunit p20 isoform X2 [K14527; EC 3.1.26.5]
Rpp30 (100576378): ribonuclease P protein subunit p30 [K03539; EC 3.1.26.5]
551953: uncharacterized protein LOC551953 isoform X1 [K14530; EC 3.1.26.5]
Rexo5 (410766): uncharacterized exonuclease C637.09 isoform X1 [K14570; EC 3.1.-.-]
408656: RNA exonuclease 1 homolog isoform X2 [K14570; EC 3.1.-.-]
prage (725324): uncharacterized protein LOC725324 isoform X1 [K14570; EC 3.1.-.-]
725736: probable oligoribonuclease [K13288; EC 3.1.-.-]
551671: probable oligoribonuclease [K13288; EC 3.1.-.-]
pcm (409993): 5'-3' exoribonuclease 1 [K12618; EC 3.1.13.-]
Rat1 (408840): 5'-3' exoribonuclease 2 homolog [K12619; EC 3.1.13.-]
Non1 (410799): nucleolar GTP-binding protein 1 [K06943]
Ns2 (725378): nucleolar GTP-binding protein 2 [K14537]
Ns1 (724161): guanine nucleotide-binding protein-like 3 homolog [K14538]
smid (409408): nuclear valosin-containing protein-like [K14571]
551016: midasin [K14572]
552112: RNA-binding protein 28 [K14573]
727288: RNA-binding protein NOB1 [K11883]
Ran (410280): GTP-binding nuclear protein Ran [K07936]
emb (413018): exportin-1 [K14290]
Nmd3 (552010): 60S ribosomal export protein NMD3 [K07562]
413650: nuclear RNA export factor 1 [K14284]
725134: nuclear RNA export factor 1 [K14284]
102656258: nuclear RNA export factor 2-like [K14284]
Nxt1 (413378): NTF2-related export protein isoform X1 [K14285]
eIF6 (408573): eukaryotic translation initiation factor 6 [K03264]
Sbds (413196): ribosome maturation protein SBDS [K14574]
409305: elongation factor-like GTPase 1 [K14536; EC 3.6.5.-]
Ns3 (551834): large subunit GTPase 1 homolog [K14539; EC 3.6.1.-]
411003: spermatogenesis-associated protein 5 isoform X1 [K14575]
Ak6 (410676): adenylate kinase isoenzyme 6 [K18532; EC 2.7.4.3]
RIOK1 (100576572): serine/threonine-protein kinase RIO1 [K07178; EC 2.7.11.1]
RIOK2 (550969): serine/threonine-protein kinase RIO2 [K07179; EC 2.7.11.1]
113219422: small nucleolar RNA U3 [K14483]

Name of this pathway: Ribosome biogenesis in eukaryotes - Apis mellifera (honey bee)
KEGG pathway ame03008
Class: Genetic Information Processing > Translation
